A KEGG organism pathway
Organism: Diaphorobacter sp. HDW4A (Prokaryotes > Bacteria > Betaproteobacteria > Diaphorobacter)
Projected from a reference pathway through KEGG orthologs, so not all of it need apply to this organism.

Reactions:
  L-4-Hydroxyphenylglycine + L-Arginine + L-Serine => Nocardicin G. 5 ATP + 3 L-4-Hydroxyphenylglycine + L-Arginine + L-Serine + H2O <=> 5 AMP + 5 Diphosphate + Nocardicin G + L-4-Hydroxyphenylglycyl-L-arginine (R10880). Catalysed by MbtH protein: G7047_02525.
  L-Aspartate => 4-Phospho-L-aspartate. ATP + L-Aspartate <=> ADP + 4-Phospho-L-aspartate (R00480, EC 2.7.2.4). Catalysed by aspartate kinase: G7047_05270.
  Sulfate => Adenylyl sulfate. ATP + Sulfate <=> Diphosphate + Adenylyl sulfate (R00529, EC 2.7.7.4). Catalysed by bifunctional enzyme CysN/CysC: cysN (G7047_27990); sulfate adenylyltransferase subunit 1: G7047_11540; sulfate adenylyltransferase subunit 2: cysD (G7047_27985), cysD (G7047_11535).
  Pyruvate + L-Aspartate 4-semialdehyde => (2S,4S)-4-Hydroxy-2,3,4,5-tetrahydrodipicolinate. L-Aspartate 4-semialdehyde + Pyruvate <=> (2S,4S)-4-Hydroxy-2,3,4,5-tetrahydrodipicolinate + H2O (R10147, EC 4.3.3.7). Catalysed by 4-hydroxy-tetrahydrodipicolinate synthase: G7047_16150, dapA (G7047_01555), G7047_08825.
  (2S,4S)-4-Hydroxy-2,3,4,5-tetrahydrodipicolinate => 2,3,4,5-Tetrahydrodipicolinate. 2,3,4,5-Tetrahydrodipicolinate + NAD+ + H2O <=> (2S,4S)-4-Hydroxy-2,3,4,5-tetrahydrodipicolinate + NADH + H+ (R04198, EC 1.17.1.8). Catalysed by 4-hydroxy-tetrahydrodipicolinate reductase: dapB (G7047_26735).
  (2S,4S)-4-Hydroxy-2,3,4,5-tetrahydrodipicolinate => 2,3,4,5-Tetrahydrodipicolinate. 2,3,4,5-Tetrahydrodipicolinate + NADP+ + H2O <=> (2S,4S)-4-Hydroxy-2,3,4,5-tetrahydrodipicolinate + NADPH + H+ (R04199, EC 1.17.1.8). Catalysed by 4-hydroxy-tetrahydrodipicolinate reductase: dapB.
  (S)-4-Hydroxymandelate => 4-Hydroxyphenylglyoxylate. (S)-4-Hydroxymandelate + Oxygen <=> 4-Hydroxyphenylglyoxylate + Hydrogen peroxide (R06633, EC 1.1.3.46). Catalysed by 4-hydroxymandelate oxidase: G7047_00230.

Other genes on the map:
  asd (G7047_01360): aspartate-semialdehyde dehydrogenase [K00133; EC 1.2.1.11]

The pathway described above: Monobactam biosynthesis - Diaphorobacter sp. HDW4A
KEGG pathway dih00261
Class: Metabolism > Biosynthesis of other secondary metabolites

Monobactams are beta-lactam antibiotics containing a monocyclic beta-lactam nucleus, which is structurally different from penicillin and cephalosporin core structures with another fused ring. This diagram shows biosynthesis of nocardicin A, a naturally occurring monobactam, via the pentapeptide formed by condensation of L-4-hydroxyphenylglycine (L-pHPG), L-arginine and L-serine. Other naturally occurring monobactams are also shown but the biosynthetic pathway is not yet fully characterized. Sulfazecin and other 3-aminomonobactamic acid derivatives are derived from serine or threonine, and tabtoxinine-beta-lactam is a phytotoxin. Aztreonam, a synthetic monobactam originally isolated as SQ 26,180 from Chromobacterium violaceum, is the first clinically used monobactam.
